# Protein translocation > nucleus > nucleocytoplasmic transport > nuclear pore complex (NPC) > inner ring

Organism: Aegilops tauschii
Source: MapMan bin assignment (PLAZA 5.0)

Protein translocation > nucleus > nucleocytoplasmic transport > nuclear pore complex (NPC) > inner ring > scaffold nucleoporin (NUP205) (1):
- AET6Gv20453500

Protein translocation > nucleus > nucleocytoplasmic transport > nuclear pore complex (NPC) > inner ring > scaffold nucleoporin (NUP188) (1):
AET7Gv20382400

Protein translocation > nucleus > nucleocytoplasmic transport > nuclear pore complex (NPC) > inner ring > scaffold nucleoporin (NUP155) (1):
AET4Gv20600400

Protein translocation > nucleus > nucleocytoplasmic transport > nuclear pore complex (NPC) > inner ring > scaffold nucleoporin (CPR5) (2):
AET3Gv20946300 AET6Gv20806600

Identifier: 23.5.1.1.2
Parent bin: Protein translocation > nucleus > nucleocytoplasmic transport > nuclear pore complex (NPC)
Child terms with annotated genes: Protein translocation > nucleus > nucleocytoplasmic transport > nuclear pore complex (NPC) > inner ring > scaffold nucleoporin (NUP205) (1); Protein translocation > nucleus > nucleocytoplasmic transport > nuclear pore complex (NPC) > inner ring > scaffold nucleoporin (NUP188) (1); Protein translocation > nucleus > nucleocytoplasmic transport > nuclear pore complex (NPC) > inner ring > scaffold nucleoporin (NUP155) (1); Protein translocation > nucleus > nucleocytoplasmic transport > nuclear pore complex (NPC) > inner ring > scaffold nucleoporin (CPR5) (2)
